# Protein processing in endoplasmic reticulum - Bacillus rossius redtenbacheri
KEGG pathway bror04141
Organism: Bacillus rossius redtenbacheri (Eukaryotes > Animals > Insects > other Insecta)
Genes are placed on KEGG's reference pathway by orthology. The organism may not use every step.
Class: Genetic Information Processing > Folding, sorting and degradation

[Interactions and regulation (reference wiring, genes placed by orthology)]
- Sec13/Sec31 binds Sec23/Sec24CD/Sec24AB and Sar1.
- 134534789 [PREB] activates Sar1.
- 134527935 [BCAP31] binds the complex of l(1)G0320 group (l(1)G0320, SsRbeta, Tapdelta, 134540576 [SSR3]) + Sec61alpha/Sec61beta.
- Svip inhibits Gint3/134540290 [NSFL1C] and Npl4.
- Svip binds TER94.
- Gint3/134540290 [NSFL1C] binds TER94.
- Npl4 binds TER94 and Ufd1-like.
- PEK activates eIF2alpha by phosphorylation.
- eIF2alpha activates crc.
- wfs1 inhibits Atf6.
- Ire1 activates Xbp1.
- Ask1 activates 134536332 [MAP2K7].
- 134536332 [MAP2K7] activates bsk.

[Genes]
- GCS1 (134538351): mannosyl-oligosaccharide glucosidase isoform X1 [K01228; EC 3.2.1.106]
- 134539201: mannosyl-oligosaccharide 1,2-alpha-mannosidase IA-like isoform X1 [K01230; EC 3.2.1.113]
- 134539248: mannosyl-oligosaccharide alpha-1,2-mannosidase IA-like isoform X1 [K01230; EC 3.2.1.113]
- Pngl (134530594): peptide-N(4)-(N-acetyl-beta- glucosaminyl)asparagine amidase isoform X1 [K01456; EC 3.5.1.52]
- SkpA (134537743): S-phase kinase-associated protein 1 [K03094]
- eIF2alpha (134528105): eukaryotic translation initiation factor 2 subunit 1 [K03237]
- 134527806: heat shock 70 kDa protein cognate 4 [K03283]
- 134532627: heat shock protein 68-like isoform X1 [K03283]
- 134533727: heat shock protein 70 A1-like [K03283]
- 134533728: heat shock protein 70 A1-like [K03283]
- 134542387: heat shock protein 70 A1-like [K03283]
- 134542388: heat shock protein 70 A1-like [K03283]
- 134543193: heat shock protein 70 B2-like [K03283]
- Cul1 (134533075): cullin 1 [K03347]
- Roc1a (134531883): RING-box protein 1A [K03868; EC 2.3.2.32]
- Hsp83 (134528361): heat shock protein 83 [K04079]
- crc (134538370): uncharacterized protein LOC134538370 isoform X1 [K04374]
- Ask1 (134533236): mitogen-activated protein kinase kinase kinase 15 isoform X1 [K04426; EC 2.7.11.25]
- 134536332: dual specificity mitogen-activated protein kinase kinase 7-like [K04431; EC 2.7.12.2]
- bsk (134542647): stress-activated protein kinase JNK isoform X1 [K04440; EC 2.7.11.24]
- Ubqn (134532203): ubiquilin-1 [K04523]
- 134542272: ubiquitin-conjugating enzyme E2 J2-like [K04554; EC 2.3.2.23]
- Ubc7 (134534010): ubiquitin-conjugating enzyme E2 G2 [K04555; EC 2.3.2.23]
- park (134531798): E3 ubiquitin-protein ligase parkin [K04556; EC 2.3.2.31]
- Tapdelta (134530996): translocon-associated protein subunit delta [K04571]
- GCS2alpha (134539497): neutral alpha-glucosidase AB [K05546; EC 3.2.1.207]
- eff (134539551): ubiquitin-conjugating enzyme E2-17 kDa [K06689; EC 2.3.2.23]
- Stt3B (134535989): dolichyl-diphosphooligosaccharide--protein glycosyltransferase subunit STT3B [K07151; EC 2.4.99.18]
- Stt3A (134537692): dolichyl-diphosphooligosaccharide--protein glycosyltransferase subunit STT3A [K07151; EC 2.4.99.18]
- S2P (134542356): membrane-bound transcription factor site-2 protease isoform X1 [K07765; EC 3.4.24.85]
- Sar1 (134528379): GTP-binding protein SAR1b [K07953; EC 3.6.5.-]
- Cnx99A (134539388): calnexin [K08054]
- 134541780: protein disulfide-isomerase A3 [K08056; EC 5.3.4.1]
- 134527756: calreticulin [K08057]
- GCS2beta (134532516): protein kinase C substrate 80K-H [K08288]
- 134532536: membrane-bound transcription factor site-1 protease-like isoform X1 [K08653; EC 3.4.21.112]
- Ire1 (134541401): serine/threonine-protein kinase/endoribonuclease IRE1 [K08852; EC 2.7.11.1, 3.1.26.-]
- PEK (134536121): eukaryotic translation initiation factor 2-alpha kinase [K08860; EC 2.7.11.1]
- Xbp1 (134528090): X-box-binding protein 1 [K09027]
- Atf6 (134528639): cyclic AMP-dependent transcription factor ATF-6 alpha [K09054]
- Sec61beta (134534378): protein transport protein Sec61 subunit beta [K09481]
- Hsc70Cb (134537434): heat shock protein 110kDa [K09485]
- Grp170 (134528207): hypoxia up-regulated 1 [K09486]
- Gp93 (134540624): endoplasmin [K09487]
- Hsc70-3 (134537840): endoplasmic reticulum chaperone BiP [K09490; EC 5.6.1.10]
- Droj2 (134535223): dnaJ homolog subfamily A member 1 [K09502]
- 134537770: DnaJ homolog subfamily A member 2 [K09503]
- shv (134538725): DnaJ homolog subfamily B member 11 [K09517]
- 134528478: DnaJ homolog subfamily B member 12 [K09518]
- 134536760: DnaJ homolog subfamily C member 1 [K09521]
- P58IPK (134537529): DnaJ homolog subfamily C member 3 [K09523]
- Csp (134534982): DnaJ homolog subfamily C member 5 [K09525]
- 134529790: dnaJ homolog subfamily C member 10-like [K09530; EC 1.8.4.-]
- Sec63 (134529711): translocation protein SEC63 [K09540]
- 134532629: alpha-crystallin A chain-like [K09542]
- 134540399: BCL2-associated athanogene 2 [K09556]
- STUB1 (134538074): E3 ubiquitin-protein ligase CHIP isoform X1 [K09561; EC 2.3.2.27]
- 134527474: hsp70-interacting protein [K09562]
- Pdi (134538158): protein disulfide-isomerase isoform X1 [K09580; EC 5.3.4.1]
- CaBP1 (134528522): protein disulfide-isomerase A6 homolog isoform X1 [K09584; EC 5.3.4.1]
- wbl (134529348): endoplasmic reticulum resident protein 29 [K09586]
- ergic53 (134539193): protein ERGIC-53 [K10080]
- 134540632: vesicular integral-membrane protein VIP36 [K10082]
- 134529067: ER degradation enhancer, mannosidase alpha-like 1 [K10084]
- 134531593: ER degradation enhancer, mannosidase alpha-like 2 [K10085]
- Edem2 (134534271): ER degradation enhancer, mannosidase alpha-like 3 [K10086]
- 134532128: F-box protein 6 [K10100]
- 134539069: ubiquitin-conjugating enzyme E2 G1-like [K10575; EC 2.3.2.23]
- 134543139: ubiquitin-conjugating enzyme E2 J1-like [K10578; EC 2.3.2.23]
- Ube4B (134543043): ubiquitin conjugation factor E4 B [K10597; EC 2.3.2.27]
- sip3 (134527525): E3 ubiquitin-protein ligase synoviolin B isoform X1 [K10601; EC 2.3.2.27]
- 134533899: E3 ubiquitin-protein ligase AMFR-like [K10636; EC 2.3.2.36]
- 134536822: E3 ubiquitin-protein ligase MARCHF6 [K10661; EC 2.3.2.27]
- 134540249: E3 ubiquitin-protein ligase RNF185-like [K10666; EC 2.3.2.27]
- 134534908: UV excision repair protein RAD23 [K10839]
- Sec61alpha (134535099): protein transport protein Sec61 subunit alpha [K10956]
- Der-1 (134528491): Derlin-1 [K11519]
- Uggt (134532162): UDP-glucose:glycoprotein glucosyltransferase [K11718; EC 2.4.1.-]
- 134533721: ataxin-3 [K11863; EC 3.4.22.-]
- Trp1 (134534072): translocation protein SEC62 [K12275]
- 134538700: dolichyl-diphosphooligosaccharide---protein glycosyltransferase subunit 1 (ribophorin I) [K12666]
- OstDelta (134527469): dolichyl-diphosphooligosaccharide---protein glycosyltransferase subunit 2 (ribophorin II) [K12667]
- Ost48 (134539018): dolichyl-diphosphooligosaccharide---protein glycosyltransferase subunit DDOST/WBP1 [K12670]
- l(1)G0320 (134541431): translocon-associated protein subunit alpha [K13249]
- SsRbeta (134541964): translocon-associated protein subunit beta [K13250]
- 134540576: translocon-associated protein subunit gamma isoform X1 [K13251]
- TER94 (134532837): transitional endoplasmic reticulum ATPase TER94 [K13525]
- Yod1 (134533856): ubiquitin thioesterase OTU1 [K13719; EC 3.1.2.-]
- prtp (134543184): thioredoxin domain-containing protein 5 homolog [K13984; EC 5.3.4.1]
- Der-2 (134530108): Derlin-2/3 [K13989]
- 134538334: ribosome-binding protein 1 [K14000]
- Sil1 (134536982): nucleotide exchange factor SIL1 [K14001]
- 134534789: prolactin regulatory element-binding protein isoform X1 [K14003]
- Sec13 (134527547): protein SEC13 homolog [K14004]
- Sec31 (134533636): protein transport protein Sec31A isoform X1 [K14005]
- Sec23 (134530750): protein transport protein Sec23A isoform X1 [K14006]
- Sec24CD (134528027): protein transport protein Sec24C [K14007]
- Sec24AB (134529658): protein transport protein Sec24A [K14007]
- 134541057: endoplasmic reticulum lectin 1 [K14008]
- 134527935: B-cell receptor-associated protein 31 [K14009]
- TRAM (134529194): translocating chain-associated membrane protein 1 [K14010]
- Gint3 (134540469): UBX domain-containing protein 6 [K14011]
- 134540290: LOW QUALITY PROTEIN: NSFL1 cofactor p47-like [K14012]
- Svip (134527606): small VCP/p97-interacting protein [K14014]
- Npl4 (134541217): nuclear protein localization protein 4 [K14015]
- Ufd1-like (134530405): ubiquitin recognition factor in ER-associated degradation protein 1 [K14016]
- Plap (134527649): phospholipase A-2-activating protein [K14018]
- wfs1 (134536884): wolfamin [K14020]
- 134538172: selenoprotein S [K14025]
- Hrd3 (134530894): SEL1 protein [K14026]
- Ostgamma (134531110): dolichyl-diphosphooligosaccharide---protein glycosyltransferase subunit MAGT1/TUSC3 [K19478]
- alpha-Man-Ib (134533907): endoplasmic reticulum mannosyl-oligosaccharide 1,2-alpha-mannosidase isoform X1 [K23741; EC 3.2.1.209]
- 134537297: oligosaccharyltransferase complex subunit OSTC [K26501]
- kud (134541236): transmembrane protein 258 [K26502]
- 134542464: dolichyl-diphosphooligosaccharide--protein glycosyltransferase subunit KCP2 [K28202]
